EMBL GEMs Microbacterium yannicii PS01: Valine, leucine, and isoleucine metabolism
Organism: Microbacterium yannicii PS01
20 reactions and 13 genes.
The model file names no subsystems; reactions are grouped by the subsystem or pathway that their identifiers have in BiGG, VMH, KEGG or MetaCyc, so a group may be only a fragment of its pathway.

1. 3-hydroxyisobutyryl-CoA hydrolase, EC 3.1.2.4
   H2O + (S)-3-Hydroxyisobutyryl-CoA => CoA + H+ + 3-Hydroxy-2-methylpropanoate  (cytosol)

2. 3-hydroxyisobutyrate dehydrogenase, EC 1.1.1.35
   NAD+ + 3-Hydroxy-2-methylpropanoate => H+ + NADH + (S)-Methylmalonate semialdehyde  (cytosol)
   Genes: WP_019181425.1

3. Acetolactate synthase, EC 2.2.1.6
   H+ + 2 Pyruvate => (S)-2-Acetolactate + CO2  (cytosol)

4. Ketol-acid reductoisomerase (2,3-dihydroxy-3-methylbutanoate), EC 1.1.1.86
   (R)-2,3-Dihydroxy-3-methylbutanoate + NADP+ <=> (S)-2-Acetolactate + H+ + NADPH  (cytosol)
   Genes: WP_019179910.1

5. Acyl CoA dehydrogenase  isobutyryl CoA, EC 1.3.99.2
   O2 + 2 Isobutyryl-CoA => 2 H2O + 2 2-Methylprop-2-enoyl-CoA  (cytosol)
   Genes: WP_019179250.1 or WP_040569297.1

6. Dihydroxy-acid dehydratase (2,3-dihydroxy-3-methylbutanoate), EC 4.2.1.9
   (R)-2,3-Dihydroxy-3-methylbutanoate => 3-Methyl-2-oxobutanoate + H2O  (cytosol)
   Genes: WP_019179599.1 or WP_019179906.1

7. 2-isopropylmalate synthase, EC 2.3.3.13
   3-Methyl-2-oxobutanoate + Acetyl-CoA + H2O => 3-Carboxy-3-hydroxy-4-methylpentanoate + CoA + H+  (cytosol)
   Genes: WP_019179017.1

8. 2-isopropylmalate hydratase, EC 4.2.1.33
   2-Isopropylmaleate + H2O <=> 3-Carboxy-3-hydroxy-4-methylpentanoate  (cytosol)
   Genes: WP_019179181.1 and WP_019179182.1

9. Valine dehydrogenase, EC 1.4.1.23, 1.4.1.9
   H2O + NAD+ + L-Valine <=> 3-Methyl-2-oxobutanoate + H+ + NADH + Ammonium  (cytosol)
   Genes: WP_019181019.1

10. Valine transaminase, EC 2.6.1.6
   2-Oxoglutarate + L-Valine <=> 3-Methyl-2-oxobutanoate + L-Glutamate  (cytosol)
   Genes: WP_019179917.1

11. Isoleucine transaminase, EC 2.6.1.42
   2-Oxoglutarate + L-Isoleucine <=> (S)-3-Methyl-2-oxopentanoate + L-Glutamate  (cytosol)
   Genes: WP_019179917.1

12. Leucine transaminase, EC 2.6.1.67
   2-Oxoglutarate + L-Leucine <=> 4-Methyl-2-oxopentanoate + L-Glutamate  (cytosol)
   Genes: WP_019179917.1

13. L leucine dehydrogenase, EC 1.4.1.9
   H2O + L-Leucine + NAD+ <=> 4-Methyl-2-oxopentanoate + H+ + NADH + Ammonium  (cytosol)
   Genes: WP_019181019.1

14. 3-isopropylmalate dehydrogenase, EC 1.1.1.85
   3-Carboxy-2-hydroxy-4-methylpentanoate + NAD+ => 3-Carboxy-4-methyl-2-oxopentanoate + H+ + NADH  (cytosol)
   Genes: WP_019179916.1

15. 2-Oxo-4-methyl-3-carboxypentanoate decarboxylation, EC 1.1.1.85
   3-Carboxy-4-methyl-2-oxopentanoate + H+ => 4-Methyl-2-oxopentanoate + CO2  (cytosol)
   Genes: none (spontaneous)

16. 3-isopropylmalate dehydratase, EC 4.2.1.33
   3-Carboxy-2-hydroxy-4-methylpentanoate <=> 2-Isopropylmaleate + H2O  (cytosol)
   Genes: WP_019179181.1 and WP_019179182.1

17. L-threonine deaminase, EC 4.3.1.19
   L-Threonine => 2-Oxobutanoate + Ammonium  (cytosol)
   Genes: WP_026059790.1

18. 2-aceto-2-hydroxybutanoate synthase, EC 2.2.1.6
   2-Oxobutanoate + H+ + Pyruvate => (S)-2-Aceto-2-hydroxybutanoate + CO2  (cytosol)

19. Ketol-acid reductoisomerase (2-Acetolactate), EC 1.1.1.86
   (S)-2-Aceto-2-hydroxybutanoate + H+ + NADPH <=> (R)-2,3-Dihydroxy-3-methylpentanoate + NADP+  (cytosol)
   Genes: WP_019179910.1

20. Dihydroxy-acid dehydratase (2,3-dihydroxy-3-methylpentanoate), EC 4.2.1.9
   (R)-2,3-Dihydroxy-3-methylpentanoate => (S)-3-Methyl-2-oxopentanoate + H2O  (cytosol)
   Genes: WP_019179599.1

Genes: WP_019179250.1, WP_040569297.1, WP_019179599.1, WP_019179906.1, WP_019181425.1, WP_019179917.1, WP_019179916.1, WP_019179181.1, WP_019179182.1, WP_019179017.1, WP_019179910.1, WP_019181019.1, WP_026059790.1